Lipoprotein biosynthesis (signal peptide cleavage) in Arsukibacterium ikkense

Class: Protein modification. Proteins placed by automatic annotation (unreviewed entries).

Other members. Genes: lspA (WG68_04240, A0A0M2VBL9), lspA (WG68_00545, A0A0M2VDI1)
